AMP biosynthesis via de novo pathway in Candidatus Galacturonatibacter soehngenii

Class: Purine metabolism. Proteins placed by automatic annotation (unreviewed entries).

Sub-pathway: AMP from IMP
Step 1 of 2: adenylosuccinate synthase (EC 6.3.4.4). Genes: purA (F7O84_02195, A0A7V7QNS0)
  IMP + L-aspartate + GTP = N(6)-(1,2-dicarboxyethyl)-AMP + GDP + phosphate + 2 H(+) [RHEA:15753]
Step 2 of 2: adenylosuccinate lyase (EC 4.3.2.2). Genes: F7O84_02180 (A0A7V7QNU5)
  N(6)-(1,2-dicarboxyethyl)-AMP = fumarate + AMP [RHEA:16853]
  (2S)-2-[5-amino-1-(5-phospho-beta-D-ribosyl)imidazole-4-carboxamido]succinate = 5-amino-1-(5-phospho-beta-D-ribosyl)imidazole-4-carboxamide + fumarate [RHEA:23920]
